Organism: Oropetium thomaeum
Source: MapMan bin assignment (PLAZA 5.0)

Genes assigned to this bin (5):
Ot_Chr7_gn38048, Ot_Chr7_g16491, Ot_Chr9_g14004, Ot_Chr7_gn38047, Ot_Chr7_g16488

MapMan bin: Solute transport > carrier-mediated transport > nucleoside transporter (ENT)
Identifier: 24.2.16
Parent bin: Solute transport > carrier-mediated transport
